Isoleucine, leucine, valine biosynthesis in Celerinatantimonas diazotrophica

Genome GCF_914590485.1 (Gammaproteobacteria); 11 of 11 orthologous groups present.

- IlvA, Threonine deaminase (COG1171; EC 4.3.1.19): LDO33_RS15030 (WP_131912609.1, 334 aa), LDO33_RS17685 (WP_131911264.1, 508 aa)
- IlvB, Acetolactate synthase large subunit (COG0028; EC 2.2.1.6): LDO33_RS03840 (WP_131913782.1, 571 aa), LDO33_RS14350 (WP_131912001.1, 574 aa), LDO33_RS17665 (WP_131911260.1, 550 aa)
- IlvH, Acetolactate synthase small subunit (COG0440; EC 2.2.1.6): LDO33_RS03845 (WP_165872771.1, 164 aa)
- IlvC, Ketol-acid reductoisomerase (COG0059; EC 1.1.1.86): LDO33_RS02615 (WP_131914036.1, 493 aa)
- IlvD, Dihydroxyacid dehydratase (COG0129; EC 4.2.1.9): LDO33_RS02525 (WP_165872794.1, 600 aa), LDO33_RS17680 (WP_131911263.1, 612 aa)
- LeuA, Isopropylmalate synthase (COG0119; EC 2.3.3.13): LDO33_RS03835 (WP_131913781.1, 526 aa), LDO33_RS11360 (WP_131911019.1, 382 aa)
- LeuC, 3-isopropylmalate dehydratase large subunit (COG0065; EC 4.2.1.33): LDO33_RS10855 (WP_131910936.1, 465 aa)
- LeuD, 3-isopropylmalate dehydratase small subunit (COG0066; EC 4.2.1.33): LDO33_RS10860 (WP_131910937.1, 205 aa)
- IlvE, Branched-chain amino acid aminotransferase (COG0115; EC 2.6.1.42): LDO33_RS08405 (WP_131914179.1, 286 aa), LDO33_RS09435 (WP_131913441.1, 270 aa), LDO33_RS17675 (WP_131911262.1, 308 aa)
- AspB, Alanine aminotransferase (COG0436; EC 2.6.1.2): LDO33_RS02680 (WP_131914154.1, 389 aa), LDO33_RS05105 (WP_131913579.1, 384 aa), LDO33_RS06445 (WP_131913045.1, 405 aa), LDO33_RS09745 (WP_131913384.1, 396 aa)
- TyrB, Aromatic amino acid transferase (COG1448; EC 2.6.1.57): LDO33_RS05705 (WP_131913685.1, 395 aa), LDO33_RS09695 (WP_131913392.1, 396 aa)
